Organism: Methanohalophilus euhalobius. Proteins placed by automatic annotation (unreviewed entries).

Sub-pathway: cob(II)yrinate a,c-diamide from sirohydrochlorin (anaerobic route)
Step 1 of 10: sirohydrochlorin cobaltochelatase (EC 4.99.1.3); sirohydrochlorin nickelchelatase (EC 4.99.1.11). Genes: cbiX (SAMN06295989_102213, A0A285EXU3)
  Co-sirohydrochlorin + 2 H(+) = sirohydrochlorin + Co(2+) [RHEA:15893]
  Ni-sirohydrochlorin + 2 H(+) = sirohydrochlorin + Ni(2+) [RHEA:52796]
Step 6 of 10: cobalt-precorrin-5B (C(1))-methyltransferase (EC 2.1.1.195). Genes: cbiD (SAMN06295989_11211, A0A285GBV8)
  Co-precorrin-5B + S-adenosyl-L-methionine = Co-precorrin-6A + S-adenosyl-L-homocysteine [RHEA:26285]
Step 8 of 10: cobalt-precorrin-6B (C(15))-methyltransferase [decarboxylating] (EC 2.1.1.196). Genes: cbiT (SAMN06295989_102300, A0A285F1R2)
  Co-precorrin-6B + S-adenosyl-L-methionine = Co-precorrin-7 + S-adenosyl-L-homocysteine + CO2 [RHEA:36067]
Step 10 of 10: cobyrinate a,c-diamide synthase (glutamine-hydrolyzing) (EC 6.3.5.11); Ni-sirohydrochlorin a,c-diamide synthase (EC 6.3.5.12). Genes: cbiA (SAMN06295989_102217, A0A285EXV6), cbiA (SAMN06295989_11535, A0A285GFR2)
  cob(II)yrinate + 2 L-glutamine + 2 ATP + 2 H2O = cob(II)yrinate a,c diamide + 2 L-glutamate + 2 ADP + 2 phosphate + 2 H(+) [RHEA:26289]
  Ni-sirohydrochlorin + 2 L-glutamine + 2 ATP + 2 H2O = Ni-sirohydrochlorin a,c-diamide + 2 L-glutamate + 2 ADP + 2 phosphate + 2 H(+) [RHEA:52896]

Sub-pathway: adenosylcobalamin from cob(II)yrinate a,c-diamide
Step 7 of 7: adenosylcobinamide-GDP ribazoletransferase (EC 2.7.8.26). Genes: cobS (SAMN06295989_11026, A0A285G8M4)
  alpha-ribazole + adenosylcob(III)inamide-GDP = adenosylcob(III)alamin + GMP + H(+) [RHEA:16049]
  alpha-ribazole 5'-phosphate + adenosylcob(III)inamide-GDP = adenosylcob(III)alamin 5'-phosphate + GMP + H(+) [RHEA:23560]

Not placed at a step:
Other members. Genes: cobQ (SAMN06295989_102301, A0A285EYM2), SAMN06295989_102294 (A0A285EZ86), SAMN06295989_102295 (A0A285F147), cbiM (SAMN06295989_1129, A0A285GBD3), cbiN (SAMN06295989_1128, A0A285GBV1), cobD (SAMN06295989_11028, A0A285GBZ9), SAMN06295989_11210 (A0A285GCJ9)

Pathway: adenosylcobalamin biosynthesis (cofactor biosynthesis) in Methanohalophilus euhalobius.
